Target: Gpihbp1
Organism: Mus musculus (translated from human by orthology)
Evidence: text mining, prediction, high-throughput screens or automatic expansion of pathway diagrams; not curated as such by hand
Identifier: Q9D1N2
Protein name: Glycosylphosphatidylinositol-anchored high density lipoprotein-binding protein 1

Text-mined or predicted regulation:
- Transcription factors without a cited paper, each regulates transcription of Gpihbp1: Ctcf, Egr1, Esr1, Ets1, Fos, Mitf, Sox2, Stat1, Tfap2c [PAZAR, DoRothEA confidence D]; Nr2f1 [ReMap, DoRothEA confidence D]; Tal1 [ARACNe-GTEx, PAZAR, DoRothEA confidence D]; Znf263 [ENCODE-proximal, PAZAR, DoRothEA confidence D]